L-valine biosynthesis in Rathayibacter caricis DSM 15933

Class: Amino-acid biosynthesis. Proteins placed by automatic annotation (unreviewed entries).

Sub-pathway: L-valine from pyruvate
Step 1 of 4: acetolactate synthase (EC 2.2.1.6). Genes: C1I63_16625 (A0A2T4UXP0)
  2 pyruvate + H(+) = (2S)-2-acetolactate + CO2 [RHEA:25249]
Step 2 of 4: ketol-acid reductoisomerase (NADP(+)) (EC 1.1.1.86); ketol-acid reductoisomerase [NAD(P)(+)] (EC 1.1.1.383). Genes: ilvC (C1I63_16620, A0A2T4UXM9)
  (2R)-2,3-dihydroxy-3-methylbutanoate + NADP(+) = (2S)-2-acetolactate + NADPH + H(+) [RHEA:22068]
  (2R,3R)-2,3-dihydroxy-3-methylpentanoate + NADP(+) = (S)-2-ethyl-2-hydroxy-3-oxobutanoate + NADPH + H(+) [RHEA:13493]
Step 3 of 4: dihydroxy-acid dehydratase (EC 4.2.1.9). Genes: ilvD (C1I63_16635, A0A2T4UXN2)
  (2R,3R)-2,3-dihydroxy-3-methylpentanoate = (S)-3-methyl-2-oxopentanoate + H2O [RHEA:27694]
  (2R)-2,3-dihydroxy-3-methylbutanoate = 3-methyl-2-oxobutanoate + H2O [RHEA:24809]
Step 4 of 4: branched-chain-amino-acid transaminase (EC 2.6.1.42). Genes: C1I63_16575 (A0A2T4UXL9)
  L-leucine + 2-oxoglutarate = 4-methyl-2-oxopentanoate + L-glutamate [RHEA:18321]
  L-valine + 2-oxoglutarate = 3-methyl-2-oxobutanoate + L-glutamate [RHEA:24813]
  L-isoleucine + 2-oxoglutarate = (S)-3-methyl-2-oxopentanoate + L-glutamate [RHEA:24801]
